# Rothia mucilaginosa LPB0405

Carbohydrate-active enzymes of this genome, by CAZy family (locus or protein name [GenBank protein]).
Taxonomy ID: 43675
Lineage: cellular organisms; Bacteria; Bacillati; Actinomycetota; Actinomycetes; Micrococcales; Micrococcaceae; Rothia
Glycoside Hydrolases (GH) in 9 proteins; GlycosylTransferases (GT) in 29 proteins; Carbohydrate Esterases (CE) in 1 proteins; Carbohydrate-Binding Modules (CBM) in 2 proteins

GH1 (1): LPB405_08620 [QXW99343.1]
GH13 (3): LPB405_06975 [QXW98117.1]; LPB405_03760 [QXW99157.1]; LPB405_06980 [QXW98118.1]
GH23 (1): LPB405_04125 [QXW99223.1]
GH25 (1): LPB405_08240 [QXW98347.1]
GH32 (1): LPB405_06515 [QXW98028.1]
GH76 (1): LPB405_03510 [QXW99112.1]
GHnc+CBM50 (1): LPB405_02500 [QXW98927.1]
GT1 (3): LPB405_04475 [QXW97654.1]; LPB405_02650 (fragment) [QXW98955.1]; LPB405_02645 (fragment) [QXW98954.1]
GT2 (9): LPB405_05875 [QXW97911.1]; LPB405_04825 [QXW97717.1]; LPB405_02765 [QXW98977.1]; LPB405_00275 [QXW98524.1]; LPB405_05330 [QXW97813.1]; LPB405_02625 [QXW98950.1]; LPB405_02720 [QXW98968.1]; LPB405_04835 [QXW97719.1]; LPB405_07585 [QXW98233.1]
GT2+GT2 (1): LPB405_01475 [QXW98740.1]
GT4 (7): LPB405_06895 [QXW98101.1]; LPB405_02395 [QXW98907.1]; LPB405_04865 (PelF) [QXW97725.1]; LPB405_02735 [QXW98971.1]; LPB405_02715 [QXW98967.1]; LPB405_02725 [QXW98969.1]; LPB405_00635 [QXW98591.1]
GT25 (2): LPB405_02810 [QXW98985.1]; LPB405_02815 [QXW98986.1]
GT28 (1): LPB405_01690 (MurG) [QXW98776.1]
GT39 (1): LPB405_02835 [QXW98989.1]
GT51 (1): LPB405_06000 [QXW97933.1]
GT87 (2): LPB405_04115 [QXW99221.1]; LPB405_04110 [QXW99220.1]
GT119 (2): LPB405_01695 [QXW98777.1]; LPB405_04400 [QXW99273.1]
CE14 (1): LPB405_02910 (McA) [QXW99004.1]
CBM50 (1): LPB405_07535 [QXW98223.1]